Glycine, serine and threonine metabolism - Fusobacterium hwasookii
KEGG pathway fhw00260
Organism: Fusobacterium hwasookii (Prokaryotes > Bacteria > Fusobacteriota > Fusobacterium)
Genes are placed on KEGG's reference pathway by orthology. The organism may not use every step.
Class: Metabolism > Amino acid metabolism

[Threonine biosynthesis, aspartate => homoserine => threonine (module M00018, complete in this genome)]
1) L-Aspartate => 4-Phospho-L-aspartate. ATP + L-Aspartate <=> ADP + 4-Phospho-L-aspartate (R00480, EC 2.7.2.4). Catalysed by aspartate kinase: RN87_06600.
2) 4-Phospho-L-aspartate => L-Aspartate 4-semialdehyde. L-Aspartate 4-semialdehyde + Orthophosphate + NADP+ <=> 4-Phospho-L-aspartate + NADPH + H+ (R02291, EC 1.2.1.11). Catalysed by aspartate-semialdehyde dehydrogenase: RN87_06580.
3) L-Aspartate 4-semialdehyde <=> L-Homoserine. L-Homoserine + NAD+ <=> L-Aspartate 4-semialdehyde + NADH + H+ (R01773, EC 1.1.1.3). Catalysed by homoserine dehydrogenase: RN87_06595. Alternatively: L-Homoserine + NADP+ <=> L-Aspartate 4-semialdehyde + NADPH + H+ (R01775, EC 1.1.1.3). Catalysed by homoserine dehydrogenase: RN87_06595.
4) L-Homoserine => O-Phospho-L-homoserine. ATP + L-Homoserine <=> ADP + O-Phospho-L-homoserine (R01771, EC 2.7.1.39). Catalysed by homoserine kinase: RN87_06585; homoserine kinase type II: RN87_06785.
5) O-Phospho-L-homoserine => L-Threonine. O-Phospho-L-homoserine + H2O <=> L-Threonine + Orthophosphate (R01466, EC 4.2.3.1). Catalysed by threonine synthase: RN87_06590.

[Further reactions]
- L-Serine => Pyruvate. L-Serine <=> Pyruvate + Ammonia (R00220, EC 4.3.1.17, 4.3.1.19). Catalysed by L-serine dehydratase: RN87_08525; threonine dehydratase: RN87_04700, RN87_01980.
- L-Threonine <=> Glycine. L-Threonine <=> Glycine + Acetaldehyde (R00751, EC 4.1.2.48). Catalysed by threonine aldolase: RN87_07310.
- Glycine <=> L-Allothreonine. L-Allothreonine <=> Glycine + Acetaldehyde (R06171, EC 4.1.2.48). Catalysed by threonine aldolase: RN87_07310.
- L-Threonine => 2-Oxobutanoate. L-Threonine <=> 2-Oxobutanoate + Ammonia (R00996, EC 4.3.1.19). Catalysed by threonine dehydratase: RN87_04700, RN87_01980.
- L-Serine <=> D-Serine (R00589, EC 5.1.1.10). Catalysed by amino-acid racemase: RN87_10800.
- L-Serine => Phosphatidylserine. CDP-diacylglycerol + L-Serine <=> CMP + Phosphatidylserine (R01800, EC 2.7.8.8). Catalysed by CDP-diacylglycerol---serine O-phosphatidyltransferase: RN87_07845.
- L-Serine => L-Tryptophan. L-Serine + Indoleglycerol phosphate <=> L-Tryptophan + D-Glyceraldehyde 3-phosphate + H2O (R02722, EC 4.2.1.20). Catalysed by tryptophan synthase beta chain: RN87_10065.
- D-Glycerate => 2-Phospho-D-glycerate. D-Glycerate + ATP <=> 2-Phospho-D-glycerate + ADP (R08572, EC 2.7.1.165). Catalysed by glycerate 2-kinase: RN87_10265.
- 2-Phospho-D-glycerate <=> 3-Phospho-D-glycerate (R01518, EC 5.4.2.11). Catalysed by 2,3-bisphosphoglycerate-dependent phosphoglycerate mutase: gpmA (RN87_06530).

[Modules complete in this genome]
- Threonine biosynthesis, aspartate => homoserine => threonine (M00018)
